A KEGG organism pathway
Organism: Pauljensenia hongkongensis (Prokaryotes > Bacteria > Actinomycetota > Pauljensenia)
Projected from a reference pathway through KEGG orthologs, so not all of it need apply to this organism.
Only part of this genome's gene assignments is listed here.

Reactions:
* Succinate <=> Fumarate. Quinone + Succinate <=> Hydroquinone + Fumarate (R02164, EC 1.3.5.1). Catalysed by succinate dehydrogenase flavoprotein subunit: sdhA (BH719_04300).

This pathway is Butanoate metabolism - Pauljensenia hongkongensis.
KEGG pathway phon00650
Class: Metabolism > Carbohydrate metabolism
